S-adenosylmethioninamine biosynthesis in Xylanibacillus composti

Class: Amine and polyamine biosynthesis. Proteins placed by automatic annotation (unreviewed entries).

Sub-pathway: S-adenosylmethioninamine from S-adenosyl-L-methionine
Step 1 of 1: adenosylmethionine decarboxylase (EC 4.1.1.50). Genes: speD_1 (XYCOK13_30270, A0A8J4H7X2), speD_2 (XYCOK13_42160, A0A8J4M4L4)
  S-adenosyl-L-methionine + H(+) = S-adenosyl 3-(methylsulfanyl)propylamine + CO2 [RHEA:15981]
